Organism: Homo sapiens

Components:
1. SH2B2 (SH2B adapter protein 2, UniProt O14492)
2. IRF6 (Interferon regulatory factor 6, UniProt O14896)
3. TJP3 (Tight junction protein ZO-3, UniProt O95049)
4. PRPS2 (Ribose-phosphate pyrophosphokinase 2, UniProt P11908)
5. PRPS1L1 (Ribose-phosphate pyrophosphokinase 3, UniProt P21108)
6. ELF2 (ETS-related transcription factor Elf-2, UniProt Q15723)
7. ACSS2 (Acetyl-coenzyme A synthetase, cytoplasmic, UniProt Q9NR19)

hu.MAP: huMAP3_08908.1
Evidence: machine learning method evidence used in automatic assertion (ECO:0008004)

Complex: Predicted complex ACSS2-ELF2-IRF6-PRPS1L1 and others
Complex Portal accession: CPX-15066